Serine biosynthesis in Candidatus Jettenia caeni

Genome GCA_030583625.1 (Planctomycetota); 3 of 4 orthologous groups present.

- SerA, Phosphoglycerate dehydrogenase (COG0111; EC 1.1.1.95): QY317_05225 (WKZ16709.1, 526 aa)
  (2R)-3-phosphoglycerate + NAD(+) = 3-phosphooxypyruvate + NADH + H(+)
- SerB, Phosphoserine phosphatase (COG0560; EC 3.1.3.3): QY317_10525 (WKZ14339.1, 420 aa), QY317_12320 (WKZ14681.1, 216 aa)
  (1) O-phospho-L-serine + H2O = L-serine + phosphate. (2) O-phospho-D-serine + H2O = D-serine + phosphate
- GlyA, Glycine/serine hydroxymethyltransferase (COG0112; EC 2.1.2.1): QY317_00340 (WKZ15755.1, 421 aa)
  (6R)-5,10-methylene-5,6,7,8-tetrahydrofolate + glycine + H2O = (6S)-5,6,7,8-tetrahydrofolate + L-serine
Not found in this genome: SerC (COG1932)
